Ligand: WNT2
Organism: Sus scrofa

Receptors in cell-cell communication lists:
1. FZD1: listed by ConnectomeDB2025; inferred from the human pair; PMID 10557084
2. FZD2: listed by ConnectomeDB2025; inferred from the human pair; PMID 32766155
3. FZD4: listed by ConnectomeDB2025; inferred from the human pair; PMID 18302287
4. FZD5: listed by ConnectomeDB2025; inferred from the human pair; PMID 11092808
5. FZD6: listed by ConnectomeDB2025; inferred from the human pair; PMID 24873871
6. FZD8: listed by ConnectomeDB2025; inferred from the human pair; PMID 23815780
7. FZD9: listed by ConnectomeDB2025; inferred from the human pair; PMID 12138115
8. LRP5: listed by ConnectomeDB2025; inferred from the human pair; PMID 33545636
9. LRP6: listed by ConnectomeDB2025; inferred from the human pair; PMID 20713706